Tyrosine, Tryptophan, and Phenylalanine Metabolism in Desulfonatronovibrio hydrogenovorans DSM 9292
Subsystem of EMBL GEMs Desulfonatronovibrio hydrogenovorans DSM 9292, a genome-scale metabolic model of Desulfonatronovibrio hydrogenovorans DSM 9292. It holds 22 reactions and 25 genes.
The model file names no subsystems; reactions are grouped by the subsystem or pathway that their identifiers have in BiGG, VMH, KEGG or MetaCyc, so a group may be only a fragment of its pathway.

reaction | equation | compartment | EC | gene rule | PMID
3-deoxy-D-arabino-heptulosonate 7-phosphate synthetase | D-Erythrose 4-phosphate + H2O + Phosphoenolpyruvate → 2-Dehydro-3-deoxy-D-arabino-heptonate 7-phosphate + Phosphate | cytosol | 2.5.1.54 | - | -
3-dehydroquinate synthase | 2-Dehydro-3-deoxy-D-arabino-heptonate 7-phosphate → 3-Dehydroquinate + Phosphate | cytosol | 4.2.3.4 | - | -
3-dehydroquinate dehydratase, irreversible | 3-Dehydroquinate → 3-Dehydroshikimate + H2O | cytosol | 4.2.1.10 | WP_028575619.1 | -
Shikimate dehydrogenase | 3-Dehydroshikimate + H+ + Nicotinamide adenine dinucleotide phosphate - reduced ⇌ Nicotinamide adenine dinucleotide phosphate + Shikimate | cytosol | 1.1.1.282 | WP_028575758.1 | -
Shikimate kinase | ATP + Shikimate → ADP + H+ + Shikimate 5-phosphate | cytosol | 2.7.1.71 | WP_084301533.1 or WP_084301777.1 | -
3-phosphoshikimate 1-carboxyvinyltransferase | Phosphoenolpyruvate + Shikimate 5-phosphate ⇌ 5-O-(1-Carboxyvinyl)-3-phosphoshikimate + Phosphate | cytosol | 2.5.1.19 | WP_028575729.1 | -
Chorismate synthase | 5-O-(1-Carboxyvinyl)-3-phosphoshikimate → Chorismate + Phosphate | cytosol | 4.2.3.5 | WP_028575556.1 | -
Anthranilate synthase | Chorismate + L-Glutamine → Anthranilate + L-Glutamate + H+ + Pyruvate | cytosol | 4.1.3.27 | WP_028575731.1 or WP_028575732.1 or WP_028575733.1 or (WP_028575731.1 and WP_051617428.1) | -
Anthranilate phosphoribosyltransferase | Anthranilate + 5-Phospho-alpha-D-ribose 1-diphosphate → Diphosphate + N-(5-Phospho-D-ribosyl)anthranilate | cytosol | 2.4.2.18 | WP_028575731.1 or WP_028575732.1 | -
Phosphoribosylanthranilate isomerase (irreversible) | N-(5-Phospho-D-ribosyl)anthranilate → 1-(2-Carboxyphenylamino)-1-deoxy-D-ribulose 5-phosphate | cytosol | 5.3.1.24 | WP_028575733.1 or WP_051617495.1 | -
Indole-3-glycerol-phosphate synthase | 1-(2-Carboxyphenylamino)-1-deoxy-D-ribulose 5-phosphate + H+ → C'-(3-Indolyl)-glycerol 3-phosphate + CO2 + H2O | cytosol | 4.1.1.48 | WP_028575733.1 | -
Tryptophan synthase (indoleglycerol phosphate) | C'-(3-Indolyl)-glycerol 3-phosphate + L-Serine → Glyceraldehyde 3-phosphate + H2O + L-Tryptophan | cytosol | 4.2.1.20 | WP_028575735.1 or (WP_028574634.1 and WP_028575736.1) or (WP_028575735.1 and WP_028575736.1) | -
Tryptophan synthase (indoleglycerol phosphate) | C'-(3-Indolyl)-glycerol 3-phosphate → Glyceraldehyde 3-phosphate + Indole | cytosol | 4.2.1.20 | WP_028575736.1 | -
Tryptophan synthase (indole) | Indole + L-Serine → H2O + L-Tryptophan | cytosol | 4.2.1.20 | WP_028574634.1 or WP_028575735.1 | -
Phenylalanine transaminase | 2-Oxoglutarate + L-Phenylalanine ⇌ L-Glutamate + Phenylpyruvate | cytosol | 2.6.1.9 | WP_028573813.1 or WP_028573911.1 or WP_028574644.1 or WP_028574730.1 or WP_028575469.1 | -
Tyrosine transaminase | 2-Oxoglutarate + L-Tyrosine ⇌ 3-(4-Hydroxyphenyl)pyruvate + L-Glutamate | cytosol | 2.6.1.1, 2.6.1.5, 2.6.1.57 | WP_028573813.1 or WP_028573911.1 or WP_028574730.1 or WP_028575469.1 | -
Indolepyruvate ferredoxin oxidoreductase (hydroxyphenylpyvurate) | 3-(4-Hydroxyphenyl)pyruvate + Coenzyme A + Ferredoxin (oxidized form 4:2) ⇌ CO2 + H+ + 4 Hydroxyphenylacetyl CoA C29H42N7O18P3S + Ferredoxin (reduced form 4:2) | cytosol | - | WP_028575755.1 and WP_028575757.1 and WP_035244790.1 and WP_084302012.1 | -
Indolepyruvate ferredoxin oxidoreductase (phenylpyvurate) | Coenzyme A + Phenylpyruvate + Ferredoxin (oxidized form 4:2) ⇌ CO2 + H+ + Phenylacetyl-CoA + Ferredoxin (reduced form 4:2) | cytosol | - | WP_028575755.1 and WP_028575757.1 and WP_035244790.1 and WP_084302012.1 | -
Indolepyruvate ferredoxin oxidoreductase | Coenzyme A + Indolepyruvate + Ferredoxin (oxidized form 4:2) ⇌ CO2 + H+ + Ferredoxin (reduced form 4:2) + S-2-(indol-3-yl)acetyl-CoA | cytosol | - | WP_028575755.1 and WP_028575757.1 and WP_035244790.1 and WP_084302012.1 | -
Chorismate mutase | Chorismate → Prephenate | cytosol | 5.4.99.5 | WP_028575728.1 or WP_028575730.1 | -
Prephenate dehydrogenase | Nicotinamide adenine dinucleotide + Prephenate → 3-(4-Hydroxyphenyl)pyruvate + CO2 + Nicotinamide adenine dinucleotide - reduced | cytosol | 1.3.1.12 | WP_028575730.1 | -
Prephenate dehydratase | H+ + Prephenate → CO2 + H2O + Phenylpyruvate | cytosol | 4.2.1.91 | WP_028575728.1 | -

Genes: WP_028575731.1, WP_028575732.1, WP_028575733.1, WP_051617428.1, WP_028575728.1, WP_028575730.1, WP_028575556.1, WP_028575619.1, WP_028575755.1, WP_028575757.1, WP_035244790.1, WP_084302012.1, WP_028573813.1, WP_028573911.1, WP_028574644.1, WP_028574730.1, WP_028575469.1, WP_051617495.1, WP_028575729.1, WP_028575758.1, WP_084301533.1, WP_084301777.1, WP_028575735.1, WP_028574634.1, WP_028575736.1